# Nucleotide excision repair - Bacteroides finegoldii
KEGG pathway bfin03420
Organism: Bacteroides finegoldii (Prokaryotes > Bacteria > Bacteroidota > Bacteroides)
Projected from a reference pathway through KEGG orthologs, so not all of it need apply to this organism.
Only part of this genome's gene assignments is listed here.
Class: Genetic Information Processing > Replication and repair

Nucleotide excision repair (NER) is a mechanism to recognize and repair bulky DNA damage caused by compounds, environmental carcinogens, and exposure to UV-light. In humans hereditary defects in the NER pathway are linked to at least three diseases: xeroderma pigmentosum (XP), Cockayne syndrome (CS), and trichothiodystrophy (TTD). The repair of damaged DNA involves at least 30 polypeptides within two different sub-pathways of NER known as transcription-coupled repair (TCR-NER) and global genome repair (GGR-NER). TCR refers to the expedited repair of lesions located in the actively transcribed strand of genes by RNA polymerase II (RNAP II). In GGR-NER the first step of damage recognition involves XPC-hHR23B complex together with XPE complex (in prokaryotes, uvrAB complex). The following steps of GGR-NER and TCR-NER are similar.

## Genes
BFINE_37380: hypothetical protein [K01972; EC 6.5.1.2]
BFINE_10780: DNA polymerase I [K02335; EC 2.7.7.7]
mfd (BFINE_44270): transcription-repair coupling factor (superfamily II helicase) [K03723; EC 5.6.2.4]
